Pathway: ECM-receptor interaction - Vespula pensylvanica (western yellowjacket)
KEGG pathway vps04512
Organism: Vespula pensylvanica (western yellowjacket) (Eukaryotes > Animals > Insects > Hymenoptera)
Projected from a reference pathway through KEGG orthologs, so not all of it need apply to this organism.
Class: Environmental Information Processing > Signaling molecules and interaction

The extracellular matrix (ECM) consists of a complex mixture of structural and functional macromolecules and serves an important role in tissue and organ morphogenesis and in the maintenance of cell and tissue structure and function. Specific interactions between cells and the ECM are mediated by transmembrane molecules, mainly integrins and perhaps also proteoglycans, CD36, or other cell-surface-associated components. These interactions lead to a direct or indirect control of cellular activities such as adhesion, migration, differentiation, proliferation, and apoptosis. In addition, integrins function as mechanoreceptors and provide a force-transmitting physical link between the ECM and the cytoskeleton. Integrins are a family of glycosylated, heterodimeric transmembrane adhesion receptors that consist of noncovalently bound alpha- and beta-subunits.

## Interactions and regulation (reference wiring, genes placed by orthology)
  Col4a1/122636992 [COL2A]/122635420 [COL4A] activates mys/122629916 [ITGB1].
  LanB2 group (LanB2, LanB1, wb, LanA) activates mys/122629916 [ITGB1].
  Col4a1/122636992 [COL2A]/122635420 [COL4A] activates mys/122629916 [ITGB1].
  LanB2 group activates mys/122629916 [ITGB1].
  LanB2 group activates mys/122629916 [ITGB1].
  Tsp activates mys/122629916 [ITGB1].
  Col4a1/122636992 [COL2A]/122635420 [COL4A] activates mys/122629916 [ITGB1].
  Col4a1/122636992 [COL2A]/122635420 [COL4A] activates mys/122629916 [ITGB1].
  LanB2 group activates mys/122629916 [ITGB1].
  LanB2 group activates 122627845 [SV2] group (122627845 [SV2], 122629994 [SV2], 122631971 [SV2], 122634418 [SV2], 122634420 [SV2]).
  Col4a1/122636992 [COL2A]/122635420 [COL4A] activates mys/122629916 [ITGB1].
  Col4a1/122636992 [COL2A]/122635420 [COL4A] activates mys/122629916 [ITGB1].
  LanB2 group activates mys/122629916 [ITGB1].
  LanB2 group activates 122636479 [DAG1].
  122629176 [AGRN] activates 122636479 [DAG1].
  LanB2 group activates the complex of mew + mys/122629916 [ITGB1].

## Genes
  mew (122626840): integrin alpha-PS1 isoform X1 [K06583]
  LanA (122627118): laminin subunit alpha [K06240]
  122627845: synaptic vesicle glycoprotein 2C-like isoform X1 [K06258]
  122629176: agrin-like isoform X1 [K06254]
  122629916: integrin beta-PS-like isoform X1 [K05719]
  122629994: synaptic vesicle glycoprotein 2B [K06258]
  LanB1 (122630561): laminin subunit beta-1 [K05636]
  122631223: integrin alpha-8-like [K06584]
  mys (122631659): integrin beta-PS [K05719]
  122631971: synaptic vesicle glycoprotein 2A-like isoform X1 [K06258]
  122634418: synaptic vesicle glycoprotein 2C-like isoform X1 [K06258]
  122634420: synaptic vesicle glycoprotein 2B-like [K06258]
  LanB2 (122635183): laminin subunit gamma-1 [K05635]
  Col4a1 (122635419): collagen alpha-1(IV) chain [K06237]
  122635420: collagen alpha-5(IV) chain-like isoform X1 [K06237]
  wb (122635624): laminin subunit alpha-1 isoform X1 [K05637]
  122636479: uncharacterized protein LOC122636479 isoform X1 [K06265]
  Tsp (122636637): cartilage oligomeric matrix protein isoform X1 [K04659]
  122636992: fibril-forming collagen alpha chain-like [K19719]
